Organism: Ferrimonas lipolytica. Proteins placed by automatic annotation (unreviewed entries).

Sub-pathway: menaquinol from 1,4-dihydroxy-2-naphthoate
Step 1 of 2: 1,4-dihydroxy-2-naphthoate polyprenyltransferase (EC 2.5.1.74). Genes: menA (HER31_01210, A0A6H1U9Y8)
  an all-trans-polyprenyl diphosphate + 1,4-dihydroxy-2-naphthoate + H(+) = a 2-demethylmenaquinol + CO2 + diphosphate [RHEA:26478]
Step 2 of 2: demethylmenaquinone methyltransferase (EC 2.1.1.163); 2-methoxy-6-polyprenyl-1,4-benzoquinol methylase (EC 2.1.1.201). Genes: ubiE (HER31_14385, A0A6H1UFU5)
  a 2-demethylmenaquinol + S-adenosyl-L-methionine = a menaquinol + S-adenosyl-L-homocysteine + H(+) [RHEA:42640]
  a 2-methoxy-6-(all-trans-polyprenyl)benzene-1,4-diol + S-adenosyl-L-methionine = a 5-methoxy-2-methyl-3-(all-trans-polyprenyl)benzene-1,4-diol + S-adenosyl-L-homocysteine + H(+) [RHEA:28286]

Not placed at a step:
Member: o-succinylbenzoate synthase (EC 4.2.1.113). Genes: menC (HER31_15510, A0A6H1UGE9)
  (1R,6R)-6-hydroxy-2-succinyl-cyclohexa-2,4-diene-1-carboxylate = 2-succinylbenzoate + H2O [RHEA:10196]
Member: isochorismate synthase (EC 5.4.4.2). Genes: menF (HER31_15490, A0A6H1UGG9)
  chorismate = isochorismate [RHEA:18985]
Member: 2-succinyl-5-enolpyruvyl-6-hydroxy-3-cyclohexene-1-carboxylic-acid synthase (EC 2.2.1.9). Genes: menD (HER31_15495, A0A6H1UK48)
  isochorismate + 2-oxoglutarate + H(+) = 5-enolpyruvoyl-6-hydroxy-2-succinyl-cyclohex-3-ene-1-carboxylate + CO2 [RHEA:25593]
Member: 2-succinyl-6-hydroxy-2,4-cyclohexadiene-1-carboxylate synthase (EC 4.2.99.20). Genes: menH (HER31_15500, A0A6H1UIN7)
  5-enolpyruvoyl-6-hydroxy-2-succinyl-cyclohex-3-ene-1-carboxylate = (1R,6R)-6-hydroxy-2-succinyl-cyclohexa-2,4-diene-1-carboxylate + pyruvate [RHEA:25597]
Member: 1,4-dihydroxy-2-naphthoyl-CoA synthase (EC 4.1.3.36). Genes: menB (HER31_00345, A0A6H1U8W8)
  2-succinylbenzoyl-CoA + H(+) = 1,4-dihydroxy-2-naphthoyl-CoA + H2O [RHEA:26562]

Pathway: menaquinone biosynthesis (quinol/quinone metabolism) in Ferrimonas lipolytica.
